Organism: Saccharum spontaneum
Source: MapMan bin assignment (PLAZA 5.0)

Genes assigned to this bin (2):
- Sspon.04G0031170-1C
- Sspon.04G0035280-1D

MapMan bin: Cell cycle organisation > DNA replication > preinitiation > chromatin stabilizing factor (TSK)
Identifier: 13.2.1.7
Parent bin: Cell cycle organisation > DNA replication > preinitiation
